# Amino acid metabolism > pyruvate group amino acid biosynthesis > pyruvate-derived amino acids > leucine > isopropylmalate isomerase heterodimer

Organism: Manihot esculenta
Source: MapMan bin assignment (MapMan store resource 540)

Amino acid metabolism > pyruvate group amino acid biosynthesis > pyruvate-derived amino acids > leucine > isopropylmalate isomerase heterodimer > large subunit (3):
- LOC110602289 (3-isopropylmalate dehydratase large subunit, chloroplastic)
- LOC110611159 (3-isopropylmalate dehydratase large subunit, chloroplastic)
- LOC110611160 (3-isopropylmalate dehydratase large subunit, chloroplastic)

Amino acid metabolism > pyruvate group amino acid biosynthesis > pyruvate-derived amino acids > leucine > isopropylmalate isomerase heterodimer > small subunit (1):
- LOC110629216 (3-isopropylmalate dehydratase small subunit 1)

Identifier: 4.3.2.5.2
Parent bin: Amino acid metabolism > pyruvate group amino acid biosynthesis > pyruvate-derived amino acids > leucine
Child terms with annotated genes: Amino acid metabolism > pyruvate group amino acid biosynthesis > pyruvate-derived amino acids > leucine > isopropylmalate isomerase heterodimer > large subunit (3); Amino acid metabolism > pyruvate group amino acid biosynthesis > pyruvate-derived amino acids > leucine > isopropylmalate isomerase heterodimer > small subunit (1)
